Organism: Flavobacterium beibuense F44-8. Proteins placed by automatic annotation (unreviewed entries).

Sub-pathway: chorismate from D-erythrose 4-phosphate and phosphoenolpyruvate
Step 3 of 7: 3-dehydroquinate dehydratase (EC 4.2.1.10). Genes: aroQ (Q763_01630, A0A0A2LZ19)
  3-dehydroquinate = 3-dehydroshikimate + H2O [RHEA:21096]
Step 5 of 7: shikimate kinase (EC 2.7.1.71). Genes: aroK (Q763_15465, A0A0A2LGS5)
  shikimate + ATP = 3-phosphoshikimate + ADP + H(+) [RHEA:13121]
Step 6 of 7: 3-phosphoshikimate 1-carboxyvinyltransferase (EC 2.5.1.19). Genes: aroA (Q763_10395, A0A0A2LKG6)
  3-phosphoshikimate + phosphoenolpyruvate = 5-O-(1-carboxyvinyl)-3-phosphoshikimate + phosphate [RHEA:21256]
Step 7 of 7: chorismate synthase (EC 4.2.3.5). Genes: aroC (Q763_02825, A0A0A2LW09)
  5-O-(1-carboxyvinyl)-3-phosphoshikimate = chorismate + phosphate [RHEA:21020]

Pathway: chorismate biosynthesis (metabolic intermediate biosynthesis) in Flavobacterium beibuense F44-8.
